Pathway: Butanoate metabolism - Segatella oris
KEGG pathway poc00650
Organism: Segatella oris (Prokaryotes > Bacteria > Bacteroidota > Segatella)
Genes are placed on KEGG's reference pathway by orthology. The organism may not use every step.
Class: Metabolism > Carbohydrate metabolism

## Reactions
* Succinate <=> Fumarate. Quinone + Succinate <=> Hydroquinone + Fumarate (R02164, EC 1.3.5.1). Catalysed by succinate dehydrogenase flavoprotein subunit: frdA (NCTC13071_00505); succinate dehydrogenase iron-sulfur subunit: frdB (NCTC13071_00503); succinate dehydrogenase cytochrome b subunit: NCTC13071_00506.
* Pyruvate => Acetyl-CoA. Acetyl-CoA + Formate <=> CoA + Pyruvate (R00212, EC 2.3.1.54). Catalysed by formate C-acetyltransferase: pflB (NCTC13071_00962).
* Pyruvate => (S)-2-Acetolactate. (S)-2-Acetolactate + CO2 <=> 2 Pyruvate (R00226, EC 2.2.1.6). Catalysed by acetolactate synthase I/II/III large subunit: ilvB (NCTC13071_00847); acetolactate synthase I/III small subunit: ilvH (NCTC13071_00846).
* Pyruvate => Acetyl-CoA. 2 Reduced ferredoxin + Acetyl-CoA + CO2 + 2 H+ <=> 2 Oxidized ferredoxin + Pyruvate + CoA (R01196, EC 1.2.7.1, 1.2.7.11). Catalysed by 2-oxoglutarate/2-oxoacid ferredoxin oxidoreductase subunit alpha: porA_1 (NCTC13071_00343), NCTC13071_02376; 2-oxoglutarate/2-oxoacid ferredoxin oxidoreductase subunit beta: NCTC13071_00344, NCTC13071_02377; pyruvate-ferredoxin/flavodoxin oxidoreductase: porA_2 (NCTC13071_01562).
* Glutaconyl-1-CoA => Crotonoyl-CoA. Glutaconyl-1-CoA <=> Crotonoyl-CoA + CO2 (R03028, EC 1.3.8.6, 7.2.4.5). Catalysed by glutaconyl-CoA/methylmalonyl-CoA decarboxylase subunit gamma: accB (NCTC13071_01597).
